# Benzoate degradation - Brachyspira pilosicoli WesB
KEGG pathway bpw00362
Organism: Brachyspira pilosicoli WesB (Prokaryotes > Bacteria > Spirochaetota > Brachyspira)
Genes are placed on KEGG's reference pathway by orthology. The organism may not use every step.
Class: Metabolism > Xenobiotics biodegradation and metabolism

Reactions
  2-Carboxy-2,5-dihydro-5-oxofuran-2-acetate <=> 2-Oxo-2,3-dihydrofuran-5-acetate. 2-Carboxy-2,5-dihydro-5-oxofuran-2-acetate <=> 2-Oxo-2,3-dihydrofuran-5-acetate + CO2 (R03470, EC 4.1.1.44). Catalysed by 4-carboxymuconolactone decarboxylase: WESB_1915.
  (S)-3-Hydroxybutanoyl-CoA => Acetoacetyl-CoA. (S)-3-Hydroxybutanoyl-CoA + NADP+ <=> Acetoacetyl-CoA + NADPH + H+ (R01976, EC 1.1.1.157). Catalysed by 3-hydroxybutyryl-CoA dehydrogenase: WESB_2021.
  Acetoacetyl-CoA => Acetyl-CoA. 2 Acetyl-CoA <=> CoA + Acetoacetyl-CoA (R00238, EC 2.3.1.9). Catalysed by acetyl-CoA C-acetyltransferase: WESB_2023, WESB_0374.
  Glutaconyl-1-CoA => Crotonoyl-CoA. Glutaconyl-1-CoA <=> Crotonoyl-CoA + CO2 (R03028, EC 1.3.8.6, 7.2.4.5). Catalysed by carboxybiotin decarboxylase: WESB_2319, WESB_1471; glutaconyl-CoA/methylmalonyl-CoA decarboxylase subunit gamma: accB (WESB_2320); glutaconyl-CoA/methylmalonyl-CoA decarboxylase subunit delta: WESB_2321.
